Trehalose biosynthesis in Kalanchoe fedtschenkoi

Class: Glycan biosynthesis. Proteins placed by automatic annotation (unreviewed entries).

Member: trehalose-phosphatase (EC 3.1.3.12). Genes: Kaladp0050s0234.v1.1 (A0A7N0U168), Kaladp0071s0212.v1.1 (A0A7N0UM15), Kaladp0076s0055.v1.1 (A0A7N0UMW2), Kaladp0101s0123.v1.1 (A0A7N0V5Z6), Kaladp0337s0014.v1.1 (A0A7N0V7U1), Kaladp0748s0003.v1.1 (A0A7N0VG87), Kaladp0095s0093.v1.1 (A0A7N1A3Y9)
  alpha,alpha-trehalose 6-phosphate + H2O = alpha,alpha-trehalose + phosphate [RHEA:23420]
